Riboflavin metabolism in Actinotignum sanguinis
Subsystem of 1445614.3 (emmamglass/ProbioticsAndWomensHealth), a genome-scale metabolic model of Actinotignum sanguinis. It holds 5 reactions and 7 genes.
The model file names no subsystems; reactions are grouped by the subsystem or pathway that their identifiers have in BiGG, VMH, KEGG or MetaCyc, so a group may be only a fragment of its pathway.
The model names genes by KEGG entries, such as str:Sterm_0393. These are probably homologs, not this organism's own genes.

1. 5-amino-6-(5-phosphoribitylamino)uracil phosphatase (rxn31834_c), EC 3.1.3.-, 3.1.3.104
   5-Amino-6--5-phosphoribitylaminouracil + H2O → 4--1-D-Ribitylamino-5-aminouracil + Phosphate  (cytosol)
   Genes: str:Sterm_0393 or erm:EYR00_04730 or mant:BHD05_01070 or plut:EI981_15380

2. GTP 7,8-8,9-dihydrolase (diphosphate-forming) (rxn32287_c), EC 3.5.4.25
   3 H2O + GTP → 2,5-Diamino-6-(5'-phosphoribosylamino)-4-pyrimidineone + PPi + Formate + 3 H+  (cytosol)
   Genes: arn:CGK93_10245

3. Fmn Hydrolase (rxn38689_c), EC 3.1.3.-, 3.1.3.102, 3.1.3.2
   H2O + FMN → Riboflavin + Phosphate + H+  (cytosol)
   Genes: str:Sterm_0393 or erm:EYR00_04730

4. ATP:riboflavin 5'-phosphotransferase (rxn32424_c), EC 2.7.1.26
   ATP + Riboflavin ⇌ ADP + FMN  (cytosol)
   Genes: asg:FB03_00730 or sbr:SY1_23010

5. ATP:FMN adenylyltransferase (rxn33129_c), EC 2.7.7.2
   ATP + FMN → PPi + FAD  (cytosol)
   Genes: asg:FB03_00730 or sbr:SY1_23010

Genes: str:Sterm_0393, erm:EYR00_04730, mant:BHD05_01070, plut:EI981_15380, arn:CGK93_10245, asg:FB03_00730, sbr:SY1_23010